Glyoxylate and dicarboxylate metabolism - Streptomyces malaysiensis HNM0141
KEGG pathway ssoi00630
Organism: Streptomyces malaysiensis HNM0141 (Prokaryotes > Bacteria > Actinomycetota > Streptomyces)
Derived from the reference map by orthology, which does not show that the pathway is active here.
Class: Metabolism > Carbohydrate metabolism

Propanoyl-CoA metabolism, propanoyl-CoA => succinyl-CoA (module M00741, complete in this genome)
1. Propanoyl-CoA => (S)-Methylmalonyl-CoA. ATP + Propanoyl-CoA + HCO3- <=> ADP + Orthophosphate + (S)-Methylmalonyl-CoA (R01859, EC 6.4.1.3). Catalysed by acetyl-CoA/propionyl-CoA/long-chain acyl-CoA carboxylase, biotin carboxylase, biotin carboxyl carrier protein: I1A49_10020, I1A49_18410, I1A49_19975; propionyl-CoA/long-chain acyl-CoA carboxylase carboxyl transferase subunit: I1A49_19955; acyl-CoA carboxylase epsilon subunit: I1A49_19960.
2. (S)-Methylmalonyl-CoA => (R)-Methylmalonyl-CoA. (R)-Methylmalonyl-CoA <=> (S)-Methylmalonyl-CoA (R02765, EC 5.1.99.1). Catalysed by methylmalonyl-CoA/ethylmalonyl-CoA epimerase: mce (I1A49_30380).
3. (R)-Methylmalonyl-CoA <=> Succinyl-CoA (R00833, EC 5.4.99.2). Catalysed by methylmalonyl-CoA mutase: mutA (I1A49_39210), scpA (I1A49_39215); methylmalonyl-CoA mutase, N-terminal domain: I1A49_20260.

Glyoxylate cycle (module M00012, partly present)
1. Acetyl-CoA + Oxaloacetate <=> Citrate. Citrate + CoA <=> Acetyl-CoA + H2O + Oxaloacetate (R00351, EC 2.3.3.1). Catalysed by citrate synthase: I1A49_17690, I1A49_20800, I1A49_46055.
2. Citrate <=> cis-Aconitate. Citrate <=> cis-Aconitate + H2O (R01325, EC 4.2.1.3). Catalysed by aconitate hydratase: acnA (I1A49_33190).
3. cis-Aconitate <=> Isocitrate. Isocitrate <=> cis-Aconitate + H2O (R01900, EC 4.2.1.3). Catalysed by aconitate hydratase: acnA.
4. Isocitrate => Glyoxylate. Reaction R00479. No gene is listed for this step.
5. Acetyl-CoA + Glyoxylate <=> (S)-Malate. (S)-Malate + CoA <=> Acetyl-CoA + H2O + Glyoxylate (R00472, EC 2.3.3.9). Catalysed by malate synthase: I1A49_01055, I1A49_34000.
6. (S)-Malate <=> Oxaloacetate. (S)-Malate + NAD+ <=> Oxaloacetate + NADH + H+ (R00342, EC 1.1.1.37). Catalysed by malate dehydrogenase: I1A49_20450.

Further reactions
* Acetyl-CoA => Acetoacetyl-CoA. 2 Acetyl-CoA <=> CoA + Acetoacetyl-CoA (R00238, EC 2.3.1.16, 2.3.1.9). Catalysed by acetyl-CoA C-acetyltransferase: I1A49_07190, I1A49_14540, I1A49_19760, I1A49_30385, I1A49_35410, I1A49_39535.
* (2S)-Ethylmalonyl-CoA <=> (2R)-Ethylmalonyl-CoA (R09979, EC 5.1.99.1). Catalysed by methylmalonyl-CoA/ethylmalonyl-CoA epimerase: mce.
* (2R)-Ethylmalonyl-CoA <=> (2S)-Methylsuccinyl-CoA (R09292, EC 5.4.99.63). Catalysed by ethylmalonyl-CoA mutase: I1A49_34350.
* 2-Phosphoglycolate => Glycolate. 2-Phosphoglycolate + H2O <=> Glycolate + Orthophosphate (R01334, EC 3.1.3.18). Catalysed by phosphoglycolate phosphatase: I1A49_20960, I1A49_35115.
* Glycolate + Oxygen <=> Glyoxylate + Hydrogen peroxide (R00475, EC 1.1.3.15). Catalysed by glycolate dehydrogenase FAD-linked subunit: I1A49_02770, I1A49_10425, I1A49_18875.
* Hydrogen peroxide => Oxygen. 2 Hydrogen peroxide <=> Oxygen + 2 H2O (R00009, EC 1.11.1.6). Catalysed by catalase: I1A49_03505, I1A49_29505, I1A49_34475.
* Glycine => L-Serine. 5,10-Methylenetetrahydrofolate + Glycine + H2O <=> Tetrahydrofolate + L-Serine (R00945, EC 2.1.2.1). Catalysed by glycine hydroxymethyltransferase: I1A49_03410, I1A49_20370, I1A49_30215, I1A49_30860.
* Hydroxypyruvate => D-Glycerate. D-Glycerate + NAD+ <=> Hydroxypyruvate + NADH + H+ (R01388, EC 1.1.1.26). Catalysed by glyoxylate reductase: I1A49_02790.
* Glycine => Ammonia. Glycine + Tetrahydrofolate + NAD+ <=> 5,10-Methylenetetrahydrofolate + Ammonia + CO2 + NADH + H+ (R01221, EC 1.4.1.27). Catalysed by glycine cleavage system P protein (glycine dehydrogenase): gcvP (I1A49_06845); dihydrolipoyl dehydrogenase: lpdA (I1A49_13675), lpdA (I1A49_40695); glycine cleavage system T protein (aminomethyltransferase): gcvT (I1A49_30870); glycine cleavage system H protein: gcvH (I1A49_30865).
* L-Glutamate => L-threo-3-Methylaspartate. L-threo-3-Methylaspartate <=> L-Glutamate (R00262, EC 5.4.99.1). Catalysed by methylaspartate mutase sigma subunit: I1A49_44320; methylaspartate mutase epsilon subunit: I1A49_44325.
* Glyoxylate => 2-Hydroxy-3-oxopropanoate. 2 Glyoxylate <=> 2-Hydroxy-3-oxopropanoate + CO2 (R00013, EC 4.1.1.47). Catalysed by tartronate-semialdehyde synthase: gcl (I1A49_01075).
* Oxalate => Formate. Oxalate <=> Formate + CO2 (R00522, EC 4.1.1.2). Catalysed by oxalate decarboxylase: I1A49_01615.
* Formate <=> CO2. Formate + NAD+ <=> H+ + CO2 + NADH (R00519, EC 1.17.1.9). Catalysed by formate dehydrogenase: I1A49_08350; formate dehydrogenase major subunit: I1A49_40555; formate dehydrogenase iron-sulfur subunit: I1A49_40550; formate dehydrogenase subunit gamma: I1A49_11090.
* Formyl-CoA => Oxalyl-CoA + Formate. Formyl-CoA + Oxalate <=> Formate + Oxalyl-CoA (R07290, EC 2.8.3.16). Catalysed by formyl-CoA transferase: frc (I1A49_34900).
* Glycolate => Glyoxylate. Glycolate + Acceptor <=> Glyoxylate + Reduced acceptor (R00476, EC 1.1.99.14). Catalysed by glycolate dehydrogenase FAD-linked subunit: I1A49_02770, I1A49_10425, I1A49_18875.
* Glycolate <=> Glyoxylate. Glycolate + NAD+ <=> Glyoxylate + NADH + H+ (R00717, EC 1.1.1.26). Catalysed by glyoxylate reductase: I1A49_02790.
* L-Glutamate => L-Glutamine. ATP + L-Glutamate + Ammonia <=> ADP + Orthophosphate + L-Glutamine (R00253, EC 6.3.1.2). Catalysed by glutamine synthetase: glnA (I1A49_13760), I1A49_13960, I1A49_35710, I1A49_39070.
* Hydroxypyruvate <=> 2-Hydroxy-3-oxopropanoate (R01394, EC 5.3.1.22). Catalysed by hydroxypyruvate isomerase: I1A49_01065, I1A49_05500.
* D-Glycerate <=> 2-Hydroxy-3-oxopropanoate. D-Glycerate + NAD+ <=> 2-Hydroxy-3-oxopropanoate + NADH + H+ (R01745, EC 1.1.1.60). Catalysed by 2-hydroxy-3-oxopropionate reductase: I1A49_01070.
* D-Glycerate <=> 2-Hydroxy-3-oxopropanoate. D-Glycerate + NADP+ <=> 2-Hydroxy-3-oxopropanoate + NADPH + H+ (R01747, EC 1.1.1.60). Catalysed by 2-hydroxy-3-oxopropionate reductase: I1A49_01070.
* D-Glycerate => 2-Phospho-D-glycerate. D-Glycerate + ATP <=> 2-Phospho-D-glycerate + ADP (R08572, EC 2.7.1.165). Catalysed by glycerate 2-kinase: I1A49_01080, I1A49_02440, I1A49_34320.
* Acetate => Acetyl-CoA. ATP + Acetate + CoA <=> AMP + Diphosphate + Acetyl-CoA (R00235, EC 6.2.1.1). Catalysed by acetyl-CoA synthetase: acs (I1A49_22150), I1A49_33955, I1A49_40190, I1A49_45155.
* 4-Hydroxy-2-oxoglutarate <=> Pyruvate + Glyoxylate (R00470, EC 4.1.3.42). Catalysed by 2-dehydro-3-deoxyphosphogluconate aldolase / (4S)-4-hydroxy-2-oxoglutarate aldolase: eda (I1A49_14370), I1A49_32995, eda (I1A49_34070).
* N-Formylderivatives => Formate. 10-Formyltetrahydrofolate + H2O <=> Formate + Tetrahydrofolate (R00944, EC 3.5.1.10). Catalysed by formyltetrahydrofolate deformylase: purU (I1A49_02860), purU (I1A49_20715).
* meso-Tartaric acid <=> 2-Hydroxy-3-oxosuccinate. meso-Tartaric acid + NAD+ <=> 2-Hydroxy-3-oxosuccinate + NADH + H+ (R02545, EC 1.1.1.93). Catalysed by tartrate dehydrogenase/decarboxylase / D-malate dehydrogenase: I1A49_14295.
* (R,R)-Tartaric acid <=> 2-Hydroxy-3-oxosuccinate. (R,R)-Tartaric acid + NAD+ <=> 2-Hydroxy-3-oxosuccinate + NADH + H+ (R06180, EC 1.1.1.93). Catalysed by tartrate dehydrogenase/decarboxylase / D-malate dehydrogenase: I1A49_14295.

Modules complete in this genome
* Propanoyl-CoA metabolism, propanoyl-CoA => succinyl-CoA (M00741)
* Glycine cleavage system (M00621)
